# Folate biosynthesis - Granulicella sp. WH15
KEGG pathway grw00790
Organism: Granulicella sp. WH15 (Prokaryotes > Bacteria > Acidobacteriota > Granulicella)
The steps and any description are KEGG's general ones. This genome's genes are matched to them by orthology.
Class: Metabolism > Metabolism of cofactors and vitamins

PreQ1 biosynthesis, GTP => 7-Aminomethyl-7-deazaguanine (module M00988, complete in this genome)
1. GTP => Formamidopyrimidine nucleoside triphosphate. GTP + H2O <=> Formamidopyrimidine nucleoside triphosphate (R00428, EC 3.5.4.16). Catalysed by GTP cyclohydrolase IA: folE (FTO74_08380).
2. Formamidopyrimidine nucleoside triphosphate => 2,5-Diaminopyrimidine nucleoside triphosphate. Formamidopyrimidine nucleoside triphosphate + H2O <=> 2,5-Diaminopyrimidine nucleoside triphosphate + Formate (R05046, EC 3.5.4.16). Catalysed by GTP cyclohydrolase IA: folE.
3. 2,5-Diaminopyrimidine nucleoside triphosphate <=> 2,5-Diamino-6-(5'-triphosphoryl-3',4'-trihydroxy-2'-oxopentyl)-amino-4-oxopyrimidine (R05048, EC 3.5.4.16). Catalysed by GTP cyclohydrolase IA: folE.
4. 2,5-Diamino-6-(5'-triphosphoryl-3',4'-trihydroxy-2'-oxopentyl)-amino-4-oxopyrimidine => 7,8-Dihydroneopterin 3'-triphosphate. 7,8-Dihydroneopterin 3'-triphosphate + H2O <=> 2,5-Diamino-6-(5'-triphosphoryl-3',4'-trihydroxy-2'-oxopentyl)-amino-4-oxopyrimidine (R04639, EC 3.5.4.16). Catalysed by GTP cyclohydrolase IA: folE.
5. 7,8-Dihydroneopterin 3'-triphosphate => 6-Carboxy-5,6,7,8-tetrahydropterin. 7,8-Dihydroneopterin 3'-triphosphate + H2O <=> 6-Carboxy-5,6,7,8-tetrahydropterin + Acetaldehyde + Triphosphate (R09959, EC 4.1.2.50). Catalysed by 6-pyruvoyltetrahydropterin/6-carboxytetrahydropterin synthase: FTO74_08370, FTO74_08375, queD (FTO74_14710).
6. 6-Carboxy-5,6,7,8-tetrahydropterin => 7-Carboxy-7-carbaguanine. 6-Carboxy-5,6,7,8-tetrahydropterin <=> 7-Carboxy-7-carbaguanine + Ammonia (R10002, EC 4.3.99.3). Catalysed by 7-carboxy-7-deazaguanine synthase: FTO74_14705.
7. 7-Carboxy-7-carbaguanine => 7-Cyano-7-carbaguanine. 2 ATP + Ammonia + 7-Carboxy-7-carbaguanine <=> 2 AMP + 2 Diphosphate + 7-Cyano-7-carbaguanine (R09978, EC 6.3.4.20). Catalysed by 7-cyano-7-deazaguanine synthase: queC (FTO74_14785).
8. 7-Cyano-7-carbaguanine => 7-Aminomethyl-7-carbaguanine. 7-Aminomethyl-7-carbaguanine + 2 NADP+ <=> 7-Cyano-7-carbaguanine + 2 NADPH + 2 H+ (R07605, EC 1.7.1.13). Catalysed by 7-cyano-7-deazaguanine reductase: queF (FTO74_10280).

Molybdenum cofactor biosynthesis, GTP => molybdenum cofactor (module M00880, partly present)
1. GTP => (8S)-3',8-Cyclo-7,8-dihydroguanosine 5'-triphosphate. GTP + S-Adenosyl-L-methionine + Reduced acceptor <=> (8S)-3',8-Cyclo-7,8-dihydroguanosine 5'-triphosphate + 5'-Deoxyadenosine + L-Methionine + Acceptor (R09394, EC 4.1.99.22). Catalysed by GTP 3',8-cyclase: moaA (FTO74_17260).
2. (8S)-3',8-Cyclo-7,8-dihydroguanosine 5'-triphosphate => Precursor Z. (8S)-3',8-Cyclo-7,8-dihydroguanosine 5'-triphosphate + H2O <=> Precursor Z + Diphosphate (R11372, EC 4.6.1.17). Catalysed by cyclic pyranopterin monophosphate synthase: moaC (FTO74_14800).
3. Precursor Z => Molybdopterin. Precursor Z + 2 Thiocarboxy-[sulfur-carrier protein] <=> Molybdopterin + 2 Sulfur-carrier protein (R09395, EC 2.8.1.12). Catalysed by molybdopterin synthase catalytic subunit: FTO74_14035.
4. Molybdopterin => Adenylated molybdopterin. Reaction R09726. No gene is listed for this step.
5. Adenylated molybdopterin => Molybdoenzyme molybdenum cofactor. Adenylated molybdopterin + Molybdate <=> Molybdoenzyme molybdenum cofactor + AMP + H2O (R09735, EC 2.10.1.1). Catalysed by molybdopterin molybdotransferase: FTO74_14795.

Further reactions
* 6-(Hydroxymethyl)-7,8-dihydropterin => 6-Hydroxymethyl-7,8-dihydropterin diphosphate. ATP + 6-(Hydroxymethyl)-7,8-dihydropterin <=> AMP + 6-Hydroxymethyl-7,8-dihydropterin diphosphate (R03503, EC 2.7.6.3). Catalysed by 2-amino-4-hydroxy-6-hydroxymethyldihydropteridine diphosphokinase: folK (FTO74_19035).
* 6-(Hydroxymethyl)-7,8-dihydropterin => Dihydropteroate. 6-(Hydroxymethyl)-7,8-dihydropterin + 4-Aminobenzoate <=> Dihydropteroate + H2O (R03066, EC 2.5.1.15). Catalysed by dihydropteroate synthase: folP (FTO74_03030).
* 6-Hydroxymethyl-7,8-dihydropterin diphosphate => Dihydropteroate. 6-Hydroxymethyl-7,8-dihydropterin diphosphate + 4-Aminobenzoate <=> Diphosphate + Dihydropteroate (R03067, EC 2.5.1.15). Catalysed by dihydropteroate synthase: folP.
* Dihydropteroate => Dihydrofolate. ATP + Dihydropteroate + L-Glutamate <=> ADP + Orthophosphate + Dihydrofolate (R02237, EC 6.3.2.12, 6.3.2.17). Catalysed by dihydrofolate synthase / folylpolyglutamate synthase: FTO74_19185.
* GTP => 2,5-Diamino-6-(5-phospho-D-ribosylamino)pyrimidin-4(3H)-one. GTP + 4 H2O <=> Formate + 2,5-Diamino-6-(5-phospho-D-ribosylamino)pyrimidin-4(3H)-one + 2 Orthophosphate (R00425, EC 3.5.4.25). Catalysed by GTP cyclohydrolase II: ribA (FTO74_16560), ribA (FTO74_17615); 3,4-dihydroxy 2-butanone 4-phosphate synthase / GTP cyclohydrolase II: ribB (FTO74_09325).
* 7,8-Dihydroneopterin 3'-triphosphate => 6-Pyruvoyltetrahydropterin. 7,8-Dihydroneopterin 3'-triphosphate <=> 6-Pyruvoyltetrahydropterin + Triphosphate (R04286, EC 4.2.3.12). Catalysed by 6-pyruvoyltetrahydropterin/6-carboxytetrahydropterin synthase: FTO74_08370, FTO74_08375, queD.
* Tetrahydrofolate <=> THF-L-glutamate. ATP + Tetrahydrofolate + L-Glutamate <=> ADP + Orthophosphate + THF-L-glutamate (R00942, EC 6.3.2.17). Catalysed by dihydrofolate synthase / folylpolyglutamate synthase: FTO74_19185.
* Tetrahydrobiopterin => 4a-Hydroxytetrahydrobiopterin. L-Phenylalanine + Tetrahydrobiopterin + Oxygen <=> L-Tyrosine + 4a-Hydroxytetrahydrobiopterin (R07211, EC 1.14.16.1). Catalysed by phenylalanine-4-hydroxylase: FTO74_10445.
* 4a-Hydroxytetrahydrobiopterin => Dihydrobiopterin. 4a-Hydroxytetrahydrobiopterin <=> Dihydrobiopterin + H2O (R04734, EC 4.2.1.96). Catalysed by 4a-hydroxytetrahydrobiopterin dehydratase: FTO74_07645.
* Molybdoenzyme molybdenum cofactor => Guanylyl molybdenum cofactor. Molybdoenzyme molybdenum cofactor + GTP <=> Guanylyl molybdenum cofactor + Diphosphate (R11581, EC 2.7.7.77). Catalysed by molybdenum cofactor guanylyltransferase: FTO74_05995.
* Chorismate => 4-Amino-4-deoxychorismate. Chorismate + L-Glutamine <=> 4-Amino-4-deoxychorismate + L-Glutamate (R01716, EC 2.6.1.85). Catalysed by para-aminobenzoate synthetase component II: FTO74_18040; para-aminobenzoate synthetase / 4-amino-4-deoxychorismate lyase: pabB (FTO74_04970).
* 4-Amino-4-deoxychorismate => 4-Aminobenzoate. 4-Amino-4-deoxychorismate <=> 4-Aminobenzoate + Pyruvate (R05553, EC 4.1.3.38). Catalysed by para-aminobenzoate synthetase / 4-amino-4-deoxychorismate lyase: pabB.
* THF-polyglutamate <=> THF-polyglutamate. ATP + THF-polyglutamate(n) + L-Glutamate <=> ADP + Orthophosphate + THF-polyglutamate(n+1) (R04241, EC 6.3.2.17). Catalysed by dihydrofolate synthase / folylpolyglutamate synthase: FTO74_19185.

Modules complete in this genome
* PreQ1 biosynthesis, GTP => 7-Aminomethyl-7-deazaguanine (M00988)
